Organism: Brachypodium distachyon
Source: MapMan bin assignment (PLAZA 5.0)

Genes assigned to this bin (2):
- LOC100833835 (ACD11 homolog protein)
- LOC100836492 (accelerated cell death 11)

MapMan bin: Lipid metabolism > sphingolipid biosynthesis > sphingosine transfer protein
Identifier: 5.4.7
Parent bin: Lipid metabolism > sphingolipid biosynthesis
